A KEGG organism pathway
Organism: Azospirillum oryzae (Prokaryotes > Bacteria > Alphaproteobacteria > Azospirillum)
Projected from a reference pathway through KEGG orthologs, so not all of it need apply to this organism.
Only part of this genome's gene assignments is listed here.

[Reactions]
- Homogentisate => 4-Maleylacetoacetate. Homogentisate + Oxygen <=> 4-Maleylacetoacetate (R02519, EC 1.13.11.5). Catalysed by homogentisate 1,2-dioxygenase: HUE56_06105, HUE56_12290.
- 4-Maleylacetoacetate <=> 4-Fumarylacetoacetate (R03181, EC 5.2.1.2). Catalysed by maleylacetoacetate isomerase: maiA (HUE56_08195), maiA (HUE56_12350).
- 4-Fumarylacetoacetate => Fumarate + Acetoacetate. Acetoacetate + Fumarate <=> 4-Fumarylacetoacetate + H2O (R01364, EC 3.7.1.2). Catalysed by fumarylacetoacetate (FAA) hydrolase: HUE56_12295.
- Acrylic acid => Propenoyl-CoA. Acetyl-CoA + Acrylic acid <=> Acetate + Propenoyl-CoA (R05509, EC 2.8.3.12). Catalysed by glutaconate CoA-transferase, subunit A: HUE56_05640; glutaconate CoA-transferase, subunit B: HUE56_05645.
- Lactoyl-CoA => (S)-Lactate. Lactoyl-CoA + Acetate <=> (S)-Lactate + Acetyl-CoA (R05508, EC 2.8.3.1). Catalysed by propionate CoA-transferase: HUE56_26225.
- Acrylamide => Acrylic acid. Acrylic acid + Ammonia <=> Acrylamide + H2O (R05551, EC 3.5.1.4). Catalysed by amidase: HUE56_02055, HUE56_07650, HUE56_28290.
- 2-Phenylacetamide => Phenylacetic acid. 2-Phenylacetamide + H2O <=> Phenylacetic acid + Ammonia (R02540, EC 3.5.1.4). Catalysed by amidase: HUE56_02055, HUE56_07650, HUE56_28290.

Name of this pathway: Styrene degradation - Azospirillum oryzae
KEGG pathway aoz00643
Class: Metabolism > Xenobiotics biodegradation and metabolism
